KBase model GCF_000801315.1: Biotin metabolism
Organism: Hymenobacter radioresistens
3 reactions and 3 genes.
The model file names no subsystems; reactions are grouped by the subsystem or pathway that their identifiers have in BiGG, VMH, KEGG or MetaCyc, so a group may be only a fragment of its pathway.

1. 6-Carboxyhexanoyl-CoA:L-alanine C-carboxyhexanoyltransferase (decarboxylating), EC 2.3.1.47
   L-Alanine + H+ + Pimeloyl-CoA → CoA + CO2 + 8-Amino-7-oxononanoate  (cytosol)
   Genes: PK28_RS12520
   KEGG R03210

2. S-Adenosyl-L-methionine:8-amino-7-oxononanoate aminotransferase, EC 2.6.1.62
   S-Adenosyl-L-methionine + 8-Amino-7-oxononanoate ⇌ 7-8-Diaminononanoate + S-Adenosyl-4-methylthio-2-oxobutanoate  (cytosol)
   Genes: PK28_RS12530
   KEGG R03231

3. 7,8-Diaminononanoate:carbon-dioxide cyclo-ligase, EC 6.3.3.3
   ATP + CO2 + 7-8-Diaminononanoate → ADP + Phosphate + 3 H+ + Dethiobiotin  (cytosol)
   Genes: PK28_RS12525
   KEGG R03182